Organism: Saccharum spontaneum
Source: MapMan bin assignment (PLAZA 5.0)

Genes assigned to this bin (15):
Sspon.01G0030480-1A, Sspon.01G0030480-1P, Sspon.01G0030480-2P, Sspon.01G0030480-3C, Sspon.01G0030480-3P, Sspon.01G0030480-4D, Sspon.01G0030480-4P, Sspon.02G0004890-1A, Sspon.02G0004890-2B, Sspon.02G0004890-3D, Sspon.02G0022710-1A, Sspon.02G0051450-1C, Sspon.06G0000160-1A, Sspon.06G0000160-1P, Sspon.06G0000160-3C

MapMan bin: Vesicle trafficking > exocytic trafficking > Exocyst complex > component EXO84
Identifier: 22.5.1.8
Parent bin: Vesicle trafficking > exocytic trafficking > Exocyst complex
